Organism: Eragrostis curvula

Inferred computationally, by protein orthology, from the curated rice pathway; names of forms and residue numbers follow that pathway's proteins.

Steps:

Step 1. a fatty acid+coenzyme A+ATP->a fatty acyl CoA+diphosphate+AMP
Reaction: a fatty acid + CoA-SH + ATP => FACoA + PPi + AMP
Takes place in: cytosol
Enzyme or catalyst: Long-chain-fatty-acid--CoA ligase., long-chain fatty acid-CoA ligase activity (EC 6.2.1.3)
Where:
  a fatty acid = fatty acid
  CoA-SH = coenzyme A(4-)
  FACoA = fatty acyl-CoA(4-)
  Long-chain-fatty-acid--CoA ligase. = any of Homologues of Long-chain-fatty-acid--CoA ligase (LOC_OS12G07110.1), EJB05_44565
  Homologues of Long-chain-fatty-acid--CoA ligase (LOC_OS12G07110.1) = any of EJB05_02436, EJB05_02484

Genes (3): EJB05_02436, EJB05_02484, EJB05_44565

Pathway: Acyl-CoA synthetase pathway
Plant Reactome R-ECU-1119623

Part of: Fatty acid and lipid metabolism